Organism: Solanum tuberosum
Source: MapMan bin assignment (PLAZA 5.0)

Genes assigned to this bin (3):
- PGSC0003DMG400004351
- PGSC0003DMG401000943
- PGSC0003DMG400014625

MapMan bin: RNA biosynthesis > RNA polymerase II-dependent transcription > transcription co-activation > MEDIATOR complex > tail module > component MED5/MED24/MED33
Identifier: 15.3.4.4.3.3
Parent bin: RNA biosynthesis > RNA polymerase II-dependent transcription > transcription co-activation > MEDIATOR complex > tail module
